DTTP biosynthesis in Evtepia gabavorous

Class: Pyrimidine metabolism. Proteins placed by automatic annotation (unreviewed entries).

Member: thymidylate synthase (EC 2.1.1.45). Genes: thyA (DV520_07230, A0A3E2B312)
  dUMP + (6R)-5,10-methylene-5,6,7,8-tetrahydrofolate = 7,8-dihydrofolate + dTMP [RHEA:12104]
